One subsystem of EMBL GEMs Thauera terpenica 58Eu, a genome-scale metabolic model of Thauera terpenica 58Eu: 8 reactions and 6 genes.
The model file names no subsystems; reactions are grouped by the subsystem or pathway that their identifiers have in BiGG, VMH, KEGG or MetaCyc, so a group may be only a fragment of its pathway.

1. Glucose 6 phosphate isomerase, EC 5.3.1.9
   D-Glucose 6-phosphate <=> Beta D glucose 6 phosphate  (cytosol)
   Genes: WP_031346138.1

2. Ribose-5-phosphate isomerase, EC 5.3.1.6
   Alpha-D-Ribose 5-phosphate <=> D-Ribulose 5-phosphate  (cytosol)
   Genes: WP_021251090.1

3. Ribulose 5-phosphate 3-epimerase, EC 5.1.3.1
   D-Ribulose 5-phosphate <=> D-Xylulose 5-phosphate  (cytosol)
   Genes: WP_021249713.1

4. Transketolase, EC 2.2.1.1
   Alpha-D-Ribose 5-phosphate + D-Xylulose 5-phosphate <=> Glyceraldehyde 3-phosphate + Sedoheptulose 7-phosphate  (cytosol)
   Genes: WP_021248089.1

5. Transaldolase, EC 2.2.1.2
   Glyceraldehyde 3-phosphate + Sedoheptulose 7-phosphate <=> D-Erythrose 4-phosphate + D-Fructose 6-phosphate  (cytosol)
   Genes: WP_021249280.1

6. Sedoheptulose 1,7-bisphosphate D-glyceraldehyde-3-phosphate-lyase, EC 4.1.2.13
   Sedoheptulose 1,7-bisphosphate <=> Dihydroxyacetone phosphate + D-Erythrose 4-phosphate  (cytosol)

7. Transketolase, EC 2.2.1.1
   D-Erythrose 4-phosphate + D-Xylulose 5-phosphate <=> D-Fructose 6-phosphate + Glyceraldehyde 3-phosphate  (cytosol)
   Genes: WP_021248089.1

8. Phosphofructokinase (s7p), EC 2.7.1.11
   ATP + Sedoheptulose 7-phosphate => ADP + H+ + Sedoheptulose 1,7-bisphosphate  (cytosol)
   Genes: WP_021249293.1

Genes: WP_031346138.1, WP_021249293.1, WP_021249713.1, WP_021251090.1, WP_021249280.1, WP_021248089.1

Subsystem: Pentose phosphate pathway